A KEGG organism pathway
Organism: Actinoalloteichus caeruleus (Prokaryotes > Bacteria > Actinomycetota > Actinoalloteichus)
Derived from the reference map by orthology, which does not show that the pathway is active here.
Only part of this genome's gene assignments is listed here.

Genes
- ACOJVX_14220: ArsA family ATPase [K01551; EC 7.3.2.7, 7.3.-.-]
- ffs (ACOJVX_00990): signal recognition particle 4.5S RNA [K01983]
- secA2 (ACOJVX_16520): preprotein translocase subunit SecA [K03070; EC 7.4.2.8]
- secA (ACOJVX_21885): preprotein translocase subunit SecA [K03070; EC 7.4.2.8]
- secE (ACOJVX_23480): preprotein translocase subunit SecE [K03073]
- secG (ACOJVX_17260): preprotein translocase subunit SecG [K03075]
- secY (ACOJVX_23300): preprotein translocase subunit SecY [K03076]
- lepB (ACOJVX_18515): signal peptidase I [K03100; EC 3.4.21.89]
- lspA (ACOJVX_17715): signal peptidase II [K03101; EC 3.4.23.36]
- lspA (ACOJVX_21115): signal peptidase II [K03101; EC 3.4.23.36]
- ffh (ACOJVX_18560): signal recognition particle subunit SRP54 [K03106; EC 3.6.5.4]
- ftsY (ACOJVX_04905): fused signal recognition particle receptor [K03110]
- tatA (ACOJVX_15160): sec-independent protein translocase protein TatA [K03116]
- tatA (ACOJVX_20645): sec-independent protein translocase protein TatA [K03116]
- tatB (ACOJVX_03550): sec-independent protein translocase protein TatB [K03117]
- tatC (ACOJVX_20640): sec-independent protein translocase protein TatC [K03118]
- yajC (ACOJVX_07790): preprotein translocase subunit YajC [K03210]
- yidC (ACOJVX_25715): YidC/Oxa1 family membrane protein insertase [K03217]
- secD (ACOJVX_15375): SecD/SecF fusion protein [K12257]

This pathway is Protein export - Actinoalloteichus caeruleus.
KEGG pathway acau03060
Class: Genetic Information Processing > Folding, sorting and degradation
